A KEGG organism pathway
Organism: Kutzneria sp. CA-103260 (Prokaryotes > Bacteria > Actinomycetota > Kutzneria)
Derived from the reference map by orthology, which does not show that the pathway is active here.

Reaction sequence 1:
1. 3-Phospho-D-glycerate => 3-Phosphonooxypyruvate. 3-Phospho-D-glycerate + NAD+ <=> 3-Phosphonooxypyruvate + NADH + H+ (R01513, EC 1.1.1.95). Catalysed by D-3-phosphoglycerate dehydrogenase / 2-oxoglutarate reductase: JJ691_54800, serA_4 (JJ691_91820).
2. 3-Phosphonooxypyruvate => O-Phospho-L-serine. O-Phospho-L-serine + 2-Oxoglutarate <=> 3-Phosphonooxypyruvate + L-Glutamate (R04173, EC 2.6.1.52). Catalysed by phosphoserine aminotransferase: serC (JJ691_72010).
3. O-Phospho-L-serine => L-Serine. O-Phospho-L-serine + H2O <=> L-Serine + Orthophosphate (R00582, EC 3.1.3.3). Catalysed by phosphoserine phosphatase: serB_1 (JJ691_62560).

Reaction sequence 2:
1. 5-Amino-6-(1-D-ribitylamino)uracil => 5-Amino-5-(4-hydroxybenzyl)-6-(D-ribitylimino)-5,6-dihydrouracil. 5-Amino-6-(1-D-ribitylamino)uracil + L-Tyrosine + S-Adenosyl-L-methionine <=> 5-Amino-5-(4-hydroxybenzyl)-6-(D-ribitylimino)-5,6-dihydrouracil + Iminoglycine + L-Methionine + 5'-Deoxyadenosine (R12161, EC 2.5.1.147). Catalysed by FO synthase: fbiC (JJ691_85780).
2. 5-Amino-5-(4-hydroxybenzyl)-6-(D-ribitylimino)-5,6-dihydrouracil => 7,8-Didemethyl-8-hydroxy-5-deazariboflavin. 5-Amino-5-(4-hydroxybenzyl)-6-(D-ribitylimino)-5,6-dihydrouracil + S-Adenosyl-L-methionine <=> 7,8-Didemethyl-8-hydroxy-5-deazariboflavin + Ammonia + L-Methionine + 5'-Deoxyadenosine (R12162, EC 4.3.1.32). Catalysed by FO synthase: fbiC.
3. New starting compound: (2S)-2-Phospholactate => (2S)-Lactyl-2-diphospho-5'-guanosine. (2S)-2-Phospholactate + GTP <=> (2S)-Lactyl-2-diphospho-5'-guanosine + Diphosphate (R09397, EC 2.7.7.68). Catalysed by 2-phospho-L-lactate/phosphoenolpyruvate guanylyltransferase: JJ691_91990.
4. (2S)-Lactyl-2-diphospho-5'-guanosine + 7,8-Didemethyl-8-hydroxy-5-deazariboflavin => Coenzyme F420-0. 7,8-Didemethyl-8-hydroxy-5-deazariboflavin + (2S)-Lactyl-2-diphospho-5'-guanosine <=> Coenzyme F420-0 + GMP (R09398, EC 2.7.8.28). Catalysed by LPPG:FO 2-phospho-L-lactate transferase: cofD (JJ691_87220).
5. Coenzyme F420-0 => Coenzyme F420-1. Coenzyme F420-0 + GTP + L-Glutamate <=> Coenzyme F420-1 + GDP + Orthophosphate (R09399, EC 6.3.2.31). Catalysed by dehydro coenzyme F420 reductase / coenzyme F420-0:L-glutamate ligase / coenzyme F420-1:gamma-L-glutamate ligase: JJ691_87190.
6. Coenzyme F420-1 => Coenzyme F420. Coenzyme F420-1 + GTP + L-Glutamate <=> Coenzyme F420 + GDP + Orthophosphate (R09400, EC 6.3.2.34). Catalysed by dehydro coenzyme F420 reductase / coenzyme F420-0:L-glutamate ligase / coenzyme F420-1:gamma-L-glutamate ligase: JJ691_87190.

Reaction sequence 3 (genes listed for only part of it):
1. Glycine => L-Serine. 5,10-Methylenetetrahydrofolate + Glycine + H2O <=> Tetrahydrofolate + L-Serine (R00945, EC 2.1.2.1). Catalysed by glycine hydroxymethyltransferase: glyA (JJ691_44310), JJ691_85250.
2. L-Serine => Hydroxypyruvate. L-Serine + Glyoxylate <=> Hydroxypyruvate + Glycine (R00588, EC 2.6.1.45). Catalysed by alanine-glyoxylate transaminase / serine-glyoxylate transaminase / serine-pyruvate transaminase: sgaA (JJ691_34430), JJ691_45520.
3. Hydroxypyruvate => D-Glycerate. Reaction R01388. No gene is listed for this step.
4. D-Glycerate => 2-Phospho-D-glycerate. Reaction R08572. No gene is listed for this step.
5. 2-Phospho-D-glycerate <=> Phosphoenolpyruvate. 2-Phospho-D-glycerate <=> Phosphoenolpyruvate + H2O (R00658, EC 4.2.1.11). Catalysed by enolase 1/2/3: eno_1 (JJ691_07280), eno_2 (JJ691_69610).
6. Phosphoenolpyruvate => Oxaloacetate. Reaction R00345. No gene is listed for this step.
7. Oxaloacetate => (S)-Malate. (S)-Malate + NAD+ <=> Oxaloacetate + NADH + H+ (R00342, EC 1.1.1.37). Catalysed by malate dehydrogenase: JJ691_85600.
8. (S)-Malate => L-Malyl-CoA. Reaction R01256. No gene is listed for this step.
9. L-Malyl-CoA => Glyoxylate. L-Malyl-CoA <=> Acetyl-CoA + Glyoxylate (R00473, EC 4.1.3.24). Catalysed by malyl-CoA/(S)-citramalyl-CoA lyase: citE_1 (JJ691_99900).
10. Glyoxylate => Glycine. Reaction R00588 (sgaA, JJ691_45520), as in step 2 of reaction sequence 3.

Reaction sequence 4 (genes listed for only part of it):
1. Phosphoenolpyruvate => (2R)-O-Phospho-3-sulfolactate. (2R)-O-Phospho-3-sulfolactate <=> Sulfite + Phosphoenolpyruvate (R07476, EC 4.4.1.19). Catalysed by phosphosulfolactate synthase: yitD (JJ691_93010).
2. (2R)-O-Phospho-3-sulfolactate => (2R)-3-Sulfolactate. (2R)-O-Phospho-3-sulfolactate + H2O <=> (2R)-3-Sulfolactate + Orthophosphate (R05789, EC 3.1.3.71). Catalysed by 2-phosphosulfolactate phosphatase: comB (JJ691_58630).
3. (2R)-3-Sulfolactate => 3-Sulfopyruvate. (2R)-3-Sulfolactate + NAD+ <=> 3-Sulfopyruvate + NADH + H+ (R07136, EC 1.1.1.37). Catalysed by malate dehydrogenase: JJ691_85600.
4. 3-Sulfopyruvate => Sulfoacetaldehyde. Reaction R05774. No gene is listed for this step.
5. Sulfoacetaldehyde => Coenzyme M. Reaction R09153. No gene is listed for this step.

Reaction sequence 5 (genes listed for only part of it):
1. D-Ribulose 5-phosphate + Formaldehyde => D-arabino-Hex-3-ulose 6-phosphate. Reaction R05338. No gene is listed for this step.
2. D-arabino-Hex-3-ulose 6-phosphate => D-Fructose 6-phosphate. Reaction R05339. No gene is listed for this step.
3. D-Fructose 6-phosphate => D-Fructose 1,6-bisphosphate. ATP + D-Fructose 6-phosphate <=> ADP + D-Fructose 1,6-bisphosphate (R00756, EC 2.7.1.11). Catalysed by ATP-dependent phosphofructokinase / diphosphate-dependent phosphofructokinase: pfk (JJ691_54890).
4. D-Fructose 1,6-bisphosphate <=> D-Glyceraldehyde 3-phosphate. D-Fructose 1,6-bisphosphate <=> Glycerone phosphate + D-Glyceraldehyde 3-phosphate (R01068, EC 4.1.2.13). Catalysed by fructose-bisphosphate aldolase, class I: JJ691_01160; fructose-bisphosphate aldolase, class II: fbaA_1 (JJ691_79830), fbaA_2 (JJ691_79940).

Further reactions:
* 5,10-Methylenetetrahydromethanopterin => 5-Methyl-5,6,7,8-tetrahydromethanopterin. 5,10-Methylenetetrahydromethanopterin + Reduced coenzyme F420 <=> 5-Methyl-5,6,7,8-tetrahydromethanopterin + Coenzyme F420 (R04464, EC 1.5.98.2). Catalysed by 5,10-methylenetetrahydromethanopterin reductase: JJ691_65440.
* Acetate <=> Acetyl phosphate. ATP + Acetate <=> ADP + Acetyl phosphate (R00315, EC 2.7.2.1). Catalysed by acetate kinase: ackA (JJ691_17540).
* Acetate <=> Acetyl-CoA. ATP + Acetate + CoA <=> AMP + Diphosphate + Acetyl-CoA (R00235, EC 6.2.1.1). Catalysed by acetyl-CoA synthetase: acs_2 (JJ691_28770), acs_3 (JJ691_59800), acs_4 (JJ691_74790).
* D-Fructose 1,6-bisphosphate => D-Fructose 6-phosphate. D-Fructose 1,6-bisphosphate + H2O <=> D-Fructose 6-phosphate + Orthophosphate (R00762, EC 3.1.3.11). Catalysed by fructose-1,6-bisphosphatase II: glpX (JJ691_68950).
* L-Serine => 5,10-Methylenetetrahydromethanopterin. L-Serine + 5,6,7,8-Tetrahydromethanopterin <=> 5,10-Methylenetetrahydromethanopterin + Glycine + H2O (R09099, EC 2.1.2.1). Catalysed by glycine hydroxymethyltransferase: glyA, JJ691_85250.
* 2-Phospho-D-glycerate <=> 3-Phospho-D-glycerate (R01518, EC 5.4.2.11). Catalysed by 2,3-bisphosphoglycerate-dependent phosphoglycerate mutase: gpm_2 (JJ691_82340), gpmB_2 (JJ691_97270).
* Phosphoenolpyruvate => Enolpyruvoyl-2-diphospho-5'-guanosine. Phosphoenolpyruvate + GTP <=> Enolpyruvoyl-2-diphospho-5'-guanosine + Diphosphate (R12646, EC 2.7.7.105). Catalysed by 2-phospho-L-lactate/phosphoenolpyruvate guanylyltransferase: JJ691_91990.
* Enolpyruvoyl-2-diphospho-5'-guanosine + 7,8-Didemethyl-8-hydroxy-5-deazariboflavin => Dehydro coenzyme F420-0. Enolpyruvoyl-2-diphospho-5'-guanosine + 7,8-Didemethyl-8-hydroxy-5-deazariboflavin <=> GMP + Dehydro coenzyme F420-0 (R12648, EC 2.7.8.28). Catalysed by LPPG:FO 2-phospho-L-lactate transferase: cofD.
* Dehydro coenzyme F420-0 => Coenzyme F420-0. Coenzyme F420-0 + FMN <=> Dehydro coenzyme F420-0 + Reduced FMN (R12720, EC 1.3.8.17). Catalysed by dehydro coenzyme F420 reductase / coenzyme F420-0:L-glutamate ligase / coenzyme F420-1:gamma-L-glutamate ligase: JJ691_87190.
* Formate => CO2. Formate + NAD+ <=> H+ + CO2 + NADH (R00519, EC 1.17.1.9). Catalysed by formate dehydrogenase: JJ691_99450; formate dehydrogenase subunit gamma: JJ691_53070.
* Pyruvate => Phosphoenolpyruvate. ATP + Pyruvate + H2O <=> AMP + Phosphoenolpyruvate + Orthophosphate (R00199, EC 2.7.9.2). Catalysed by pyruvate, water dikinase: JJ691_17850, JJ691_18320.
* 5,6,7,8-Tetrahydromethanopterin + Formaldehyde => 5,10-Methylenetetrahydromethanopterin. 5,6,7,8-Tetrahydromethanopterin + Formaldehyde <=> 5,10-Methylenetetrahydromethanopterin + H2O (R08058, EC 4.2.1.147). Catalysed by 5,6,7,8-tetrahydromethanopterin hydro-lyase: JJ691_46950.
* Dimethylamine => Methylamine. Dimethylamine + H2O + Electron-transferring flavoprotein <=> Methylamine + Formaldehyde + Reduced electron-transferring flavoprotein (R01588, EC 1.5.8.1). Catalysed by dimethylamine/trimethylamine dehydrogenase: tmd (JJ691_53080).
* Trimethylamine => Dimethylamine. Trimethylamine + H2O + Electron-transferring flavoprotein <=> Dimethylamine + Formaldehyde + Reduced electron-transferring flavoprotein (R02511, EC 1.5.8.2). Catalysed by dimethylamine/trimethylamine dehydrogenase: tmd.

Name of this pathway: Methane metabolism - Kutzneria sp. CA-103260
KEGG pathway kut00680
Class: Metabolism > Energy metabolism

Methane is metabolized principally by methanotrophs and methanogens in the global carbon cycle. Methanotrophs consume methane as the only source of carbon, while methanogens produce methane as a metabolic byproduct. Methylotrophs, which are microorganisms that can obtain energy for growth by oxidizing one-carbon compounds, such as methanol and methane, are situated between methanotrophs and methanogens. Methanogens can obtain energy for growth by converting a limited number of substrates to methane under anaerobic conditions. Three types of methanogenic pathways are known: CO2 to methane, methanol to methane, and acetate to methane. Methanogens use 2-mercaptoethanesulfonate (CoM; coenzyme M) as the terminal methyl carrier in methanogenesis and have four enzymes for CoM biosynthesis. Coenzyme B-Coenzyme M heterodisulfide reductase (Hdr), requiring for the final reaction steps of methanogenic pathway, is divided into two types: cytoplasmic HdrABC in most methanogens and membrane-bound HdrED in Methanosarcina species. In methanotrophs and methyltrophs methane is oxidized to form formaldehyde, which is at the diverging point for further oxidation to CO2 for energy source and assimilation for biosynthesis. There are three pathways that convert formaldehyde to C2 or C3 compounds: serine pathway, ribulose monophosphate pathway, and xylulose monophosphate pathway. The first two pathways are found in prokaryotes and the third is found in yeast. As a special case of methylotrophs, various amines can be used as carbon sources in trimethylamine metabolism.

Modules complete in this genome:
* Serine biosynthesis, glycerate-3P => serine (M00020)
